Organism: Sphingobium algorifonticola. Proteins placed by automatic annotation (unreviewed entries).

Member: glucose-1-phosphate adenylyltransferase (EC 2.7.7.27). Genes: glgC (ENE74_10835, A0A437J7G9)
  alpha-D-glucose 1-phosphate + ATP + H(+) = ADP-alpha-D-glucose + diphosphate [RHEA:12120]
Member: starch synthase (EC 2.4.1.21). Genes: glgA (ENE74_10830, A0A437J710)
  [(1->4)-alpha-D-glucosyl](n) + ADP-alpha-D-glucose = [(1->4)-alpha-D-glucosyl](n+1) + ADP + H(+) [RHEA:18189]
Other members. Genes: glgB (ENE74_10840, A0A437J7C4)

Pathway: glycogen biosynthesis (glycan biosynthesis) in Sphingobium algorifonticola.
